Phosphatidylinositol phosphate biosynthesis in Ictalurus punctatus

Class: Phospholipid metabolism. Proteins placed by automatic annotation (unreviewed entries).

Member: phosphatidylinositol-4,5-bisphosphate 3-kinase (EC 2.7.1.153); non-specific serine/threonine protein kinase (EC 2.7.11.1); phosphatidylinositol 3-kinase (EC 2.7.1.137); phosphatidylinositol-4-phosphate 3-kinase (EC 2.7.1.154). Genes: pik3cg (A0A2D0T592)
  a 1,2-diacyl-sn-glycero-3-phospho-(1D-myo-inositol-4,5-bisphosphate) + ATP = a 1,2-diacyl-sn-glycero-3-phospho-(1D-myo-inositol-3,4,5-trisphosphate) + ADP + H(+) [RHEA:21292]
  L-seryl-[protein] + ATP = O-phospho-L-seryl-[protein] + ADP + H(+) [RHEA:17989]
  a 1,2-diacyl-sn-glycero-3-phospho-(1D-myo-inositol) + ATP = a 1,2-diacyl-sn-glycero-3-phospho-(1D-myo-inositol-3-phosphate) + ADP + H(+) [RHEA:12709]
  a 1,2-diacyl-sn-glycero-3-phospho-(1D-myo-inositol 4-phosphate) + ATP = a 1,2-diacyl-sn-glycero-3-phospho-(1D-myo-inositol-3,4-bisphosphate) + ADP + H(+) [RHEA:18373]
Member: phosphatidylinositol-4,5-bisphosphate 3-kinase (EC 2.7.1.153); non-specific serine/threonine protein kinase (EC 2.7.11.1); phosphatidylinositol 3-kinase (EC 2.7.1.137). Genes: pik3ca (A0A2D0RUY0)
  a 1,2-diacyl-sn-glycero-3-phospho-(1D-myo-inositol-4,5-bisphosphate) + ATP = a 1,2-diacyl-sn-glycero-3-phospho-(1D-myo-inositol-3,4,5-trisphosphate) + ADP + H(+) [RHEA:21292]
  L-seryl-[protein] + ATP = O-phospho-L-seryl-[protein] + ADP + H(+) [RHEA:17989]
  1-octadecanoyl-2-(5Z,8Z,11Z,14Z)-eicosatetraenoyl-sn-glycero-3-phospho-1D-myo-inositol 4,5-bisphosphate + ATP = 1-octadecanoyl-2-(5Z,8Z,11Z,14Z-eicosatetraenoyl)-sn-glycero-3-phospho-(1D-myo-inositol 3,4,5-triphosphate) + ADP + H(+) [RHEA:43396]
  a 1,2-diacyl-sn-glycero-3-phospho-(1D-myo-inositol) + ATP = a 1,2-diacyl-sn-glycero-3-phospho-(1D-myo-inositol-3-phosphate) + ADP + H(+) [RHEA:12709]
  1,2-dioctanoyl-sn-glycero-3-phospho-(1D-myo-inositol-4,5-bisphosphate) + ATP = 1,2-dioctanoyl-sn-glycero-3-phospho-(1D-myo-inositol-3,4,5-trisphosphate) + ADP + H(+) [RHEA:55632]
Member: phosphatidylinositol-4,5-bisphosphate 3-kinase (EC 2.7.1.153). Genes: Pik3cb (W5UKI9), pik3cd (A0A2D0SKR1)
  a 1,2-diacyl-sn-glycero-3-phospho-(1D-myo-inositol-4,5-bisphosphate) + ATP = a 1,2-diacyl-sn-glycero-3-phospho-(1D-myo-inositol-3,4,5-trisphosphate) + ADP + H(+) [RHEA:21292]
  1-octadecanoyl-2-(5Z,8Z,11Z,14Z)-eicosatetraenoyl-sn-glycero-3-phospho-1D-myo-inositol 4,5-bisphosphate + ATP = 1-octadecanoyl-2-(5Z,8Z,11Z,14Z-eicosatetraenoyl)-sn-glycero-3-phospho-(1D-myo-inositol 3,4,5-triphosphate) + ADP + H(+) [RHEA:43396]
